Organism: Victivallis lenta. Proteins placed by automatic annotation (unreviewed entries).

Sub-pathway: ADP-L-glycero-beta-D-manno-heptose from D-glycero-beta-D-manno-heptose 7-phosphate
Step 4 of 4: ADP-glyceromanno-heptose 6-epimerase (EC 5.1.3.20). Genes: rfaD (FYJ85_01920, A0A844FZE8)
  ADP-D-glycero-beta-D-manno-heptose = ADP-L-glycero-beta-D-manno-heptose [RHEA:17577]

Pathway: ADP-L-glycero-beta-D-manno-heptose biosynthesis (nucleotide-sugar biosynthesis) in Victivallis lenta.
